Pathway: Acarbose and validamycin biosynthesis - Liquorilactobacillus nagelii
KEGG pathway lng00525
Organism: Liquorilactobacillus nagelii (Prokaryotes > Bacteria > Bacilli > Liquorilactobacillus)
Derived from the reference map by orthology, which does not show that the pathway is active here.
Class: Metabolism > Biosynthesis of other secondary metabolites

Reactions
- D-Glucose 1-phosphate => dTDP-glucose. dTTP + D-Glucose 1-phosphate <=> Diphosphate + dTDP-glucose (R02328, EC 2.7.7.24). Catalysed by glucose-1-phosphate thymidylyltransferase: BSQ50_00360, BSQ50_04760.
- dTDP-glucose => dTDP-4-oxo-6-deoxy-D-glucose. dTDP-glucose <=> dTDP-4-oxo-6-deoxy-D-glucose + H2O (R06513, EC 4.2.1.46). Catalysed by dTDP-glucose 4,6-dehydratase: BSQ50_00370, BSQ50_04750, BSQ50_04770.
